Purine nucleoside salvage in Streptomyces xanthii

Class: Purine metabolism. Proteins placed by automatic annotation (unreviewed entries).

Member: purine-nucleoside phosphorylase (EC 2.4.2.1). Genes: IAG42_20375 (A0A7H1BAF4)
  a purine D-ribonucleoside + phosphate = a purine nucleobase + alpha-D-ribose 1-phosphate [RHEA:19805]
Member: purine-nucleoside phosphorylase (EC 2.4.2.1). Genes: IAG42_13110 (A0A7H1B6W0)
  a purine 2'-deoxy-D-ribonucleoside + phosphate = a purine nucleobase + 2-deoxy-alpha-D-ribose 1-phosphate [RHEA:36431]
